Cysteine and methionine metabolism - Aminobacter sp. MSH1
KEGG pathway amih00270
Organism: Aminobacter sp. MSH1 (Prokaryotes > Bacteria > Alphaproteobacteria > Aminobacter)
The steps and any description are KEGG's general ones. This genome's genes are matched to them by orthology.
Class: Metabolism > Amino acid metabolism

Methionine biosynthesis, aspartate => homoserine => methionine (module M00017, complete in this genome):
(1) L-Aspartate => 4-Phospho-L-aspartate. ATP + L-Aspartate <=> ADP + 4-Phospho-L-aspartate (R00480, EC 2.7.2.4). Catalysed by aspartate kinase: ask (CO731_01898).
(2) 4-Phospho-L-aspartate => L-Aspartate 4-semialdehyde. L-Aspartate 4-semialdehyde + Orthophosphate + NADP+ <=> 4-Phospho-L-aspartate + NADPH + H+ (R02291, EC 1.2.1.11). Catalysed by aspartate-semialdehyde dehydrogenase: asd2 (CO731_00973).
(3) L-Aspartate 4-semialdehyde <=> L-Homoserine. L-Homoserine + NAD+ <=> L-Aspartate 4-semialdehyde + NADH + H+ (R01773, EC 1.1.1.3). Catalysed by homoserine dehydrogenase: hom (CO731_03686). Alternatively: L-Homoserine + NADP+ <=> L-Aspartate 4-semialdehyde + NADPH + H+ (R01775, EC 1.1.1.3). Catalysed by homoserine dehydrogenase: hom.
(4) L-Homoserine <=> O-Succinyl-L-homoserine. Succinyl-CoA + L-Homoserine <=> CoA + O-Succinyl-L-homoserine (R01777, EC 2.3.1.46). Catalysed by homoserine O-acetyltransferase/O-succinyltransferase: metX (CO731_01659); homoserine O-succinyltransferase/O-acetyltransferase: metA (CO731_01720).
(5) O-Succinyl-L-homoserine => L-Cystathionine. O-Succinyl-L-homoserine + L-Cysteine <=> L-Cystathionine + Succinate (R03260, EC 2.5.1.48). Catalysed by cystathionine gamma-synthase: metB (CO731_05591).
(6) From the product of step 3: L-Homoserine => O-Phospho-L-homoserine. Reaction R01771. No gene is listed for this step.
(7) O-Phospho-L-homoserine => L-Cystathionine. Reaction R13363. No gene is listed for this step.
(8) L-Cystathionine => L-Homocysteine. L-Cystathionine + H2O <=> L-Homocysteine + Ammonia + Pyruvate (R01286, EC 4.4.1.13). Catalysed by cysteine-S-conjugate beta-lyase: metC_2 (CO731_02632), metC_3 (CO731_04150).
(9) L-Homocysteine => L-Methionine. 5-Methyltetrahydrofolate + L-Homocysteine <=> Tetrahydrofolate + L-Methionine (R00946, EC 2.1.1.13). Catalysed by 5-methyltetrahydrofolate--homocysteine methyltransferase: metH_1 (CO731_02122), acsE (CO731_02982), yitJ_2 (CO731_03002).

Cysteine biosynthesis, serine => cysteine (module M00021, complete in this genome):
(1) L-Serine <=> O-Acetyl-L-serine. L-Serine + Acetyl-CoA <=> O-Acetyl-L-serine + CoA (R00586, EC 2.3.1.30). Catalysed by serine O-acetyltransferase: cysE (CO731_03803).
(2) O-Acetyl-L-serine + Hydrogen sulfide => L-Cysteine. O-Acetyl-L-serine + Hydrogen sulfide <=> L-Cysteine + Acetate (R00897, EC 2.5.1.47). Catalysed by cysteine synthase: cysK1 (CO731_00072), cysK_2 (CO731_03635).

Cysteine biosynthesis, homocysteine + serine => cysteine (module M00338, complete in this genome):
(1) L-Serine + L-Homocysteine => L-Cystathionine. L-Serine + L-Homocysteine <=> L-Cystathionine + H2O (R01290, EC 4.2.1.22). Catalysed by cystathionine beta-synthase: cysK_1 (CO731_00550).
(2) L-Cystathionine <=> L-Cysteine. L-Cystathionine + H2O <=> L-Cysteine + Ammonia + 2-Oxobutanoate (R01001, EC 4.4.1.1). Catalysed by cystathionine gamma-lyase: metC_1 (CO731_00551), mccB (CO731_02780).

Methionine degradation (module M00035, partly present):
(1) L-Methionine => S-Adenosyl-L-methionine. Orthophosphate + Diphosphate + S-Adenosyl-L-methionine <=> ATP + L-Methionine + H2O (R00177, EC 2.5.1.6). Catalysed by S-adenosylmethionine synthetase: metK (CO731_00033).
(2) S-Adenosyl-L-methionine => S-Adenosyl-L-homocysteine. Reaction R04858. No gene is listed for this step.
(3) S-Adenosyl-L-homocysteine => L-Homocysteine. S-Adenosyl-L-homocysteine + H2O <=> Adenosine + L-Homocysteine (R00192, EC 3.13.2.1). Catalysed by adenosylhomocysteinase: ahcY (CO731_00896).
(4) L-Serine + L-Homocysteine => L-Cystathionine. Reaction R01290 (cysK_1), as in step 1 of module M00338.

Further reactions:
5'-Methylthioadenosine => 5-Methylthio-D-ribose. 5'-Methylthioadenosine + H2O <=> Adenine + 5-Methylthio-D-ribose (R01401, EC 3.2.2.9). Catalysed by adenosylhomocysteine nucleosidase: mtnN (CO731_04729).
5'-Methylthioadenosine => S-Methyl-5-thio-D-ribose 1-phosphate. 5'-Methylthioadenosine + Orthophosphate <=> Adenine + S-Methyl-5-thio-D-ribose 1-phosphate (R01402, EC 2.4.2.28). Catalysed by purine-nucleoside/S-methyl-5'-thioadenosine phosphorylase / adenosine deaminase: yfiH (CO731_02427).
S-Adenosyl-L-homocysteine => S-Ribosyl-L-homocysteine. S-Adenosyl-L-homocysteine + H2O <=> S-Ribosyl-L-homocysteine + Adenine (R00194, EC 3.2.2.9). Catalysed by adenosylhomocysteine nucleosidase: mtnN.
L-Methionine => Methanethiol. L-Methionine + H2O <=> Methanethiol + Ammonia + 2-Oxobutanoate (R00654, EC 4.4.1.11). Catalysed by methionine-gamma-lyase: mdeA_2 (CO731_03996).
Methanethiol => L-Methionine. O-Acetyl-L-homoserine + Methanethiol <=> L-Methionine + Acetate (R00651, EC 2.5.1.49). Catalysed by O-acetylhomoserine (thiol)-lyase: mdeA_1 (CO731_03926).
L-Homoserine => O-Acetyl-L-homoserine. Acetyl-CoA + L-Homoserine <=> CoA + O-Acetyl-L-homoserine (R01776, EC 2.3.1.31). Catalysed by homoserine O-acetyltransferase/O-succinyltransferase: metX; homoserine O-succinyltransferase/O-acetyltransferase: metA.
O-Acetyl-L-homoserine => L-Homocysteine. O-Acetyl-L-homoserine + Hydrogen sulfide <=> L-Homocysteine + Acetate (R01287, EC 2.5.1.49). Catalysed by O-acetylhomoserine (thiol)-lyase: mdeA_1.
O-Acetyl-L-homoserine => L-Homocysteine. O-Acetyl-L-homoserine + Thiosulfate + Thioredoxin + H+ <=> L-Homocysteine + Sulfite + Thioredoxin disulfide + Acetate (R02026). Catalysed by cystathionine gamma-synthase: metB; O-acetylhomoserine (thiol)-lyase: mdeA_1.
O-Acetyl-L-homoserine => L-Cystathionine. O-Acetyl-L-homoserine + L-Cysteine <=> L-Cystathionine + Acetate (R03217, EC 2.5.1.48). Catalysed by cystathionine gamma-synthase: metB.
O-Succinyl-L-homoserine => 2-Oxobutanoate. O-Succinyl-L-homoserine + H2O <=> 2-Oxobutanoate + Succinate + Ammonia (R00999, EC 2.5.1.48). Catalysed by cystathionine gamma-synthase: metB.
2-Oxobutanoate <=> (S)-2-Aminobutanoate. (S)-2-Aminobutanoate + 2-Oxoglutarate <=> 2-Oxobutanoate + L-Glutamate (R10991, EC 2.6.1.42). Catalysed by branched-chain amino acid aminotransferase: ilvE_1 (CO731_01959), ilvE_3 (CO731_02441), ilvE_4 (CO731_04432).
(S)-2-Aminobutanoate => gamma-L-Glutamyl-L-2-aminobutyrate. ATP + L-Glutamate + (S)-2-Aminobutanoate <=> ADP + Orthophosphate + gamma-L-Glutamyl-L-2-aminobutyrate (R10993, EC 6.3.2.2). Catalysed by glutamate---cysteine ligase: gshA (CO731_04761).
O-Succinyl-L-homoserine => L-Homocysteine. O-Succinyl-L-homoserine + Hydrogen sulfide <=> L-Homocysteine + Succinate (R01288, EC 2.5.1.48, 2.5.1.-). Catalysed by cystathionine gamma-synthase: metB; O-succinylhomoserine sulfhydrylase: metZ (CO731_05036).
L-Cysteine <=> Pyruvate. L-Cysteine + H2O <=> Hydrogen sulfide + Pyruvate + Ammonia (R00782, EC 4.4.1.1, 4.4.1.13). Catalysed by cystathionine gamma-lyase: metC_1, mccB; cysteine-S-conjugate beta-lyase: metC_2, metC_3.
3-Sulfino-L-alanine => 3-Sulfinylpyruvate. 3-Sulfino-L-alanine + 2-Oxoglutarate <=> 3-Sulfinylpyruvate + L-Glutamate (R02619, EC 2.6.1.1). Catalysed by aspartate aminotransferase: CO731_02511; aspartate aminotransferase: aspC_3 (CO731_05294).
Mercaptopyruvate => Pyruvate. Mercaptopyruvate + Thioredoxin <=> Hydrogen sulfide + Pyruvate + Thioredoxin disulfide (R03105, EC 2.8.1.2). Catalysed by thiosulfate/3-mercaptopyruvate sulfurtransferase: cysA1 (CO731_02269), sseA (CO731_03633).
L-Cysteine <=> Mercaptopyruvate. L-Cysteine + 2-Oxoglutarate <=> Mercaptopyruvate + Glutamate (R00896, EC 2.6.1.1). Catalysed by aspartate aminotransferase: CO731_02511; aspartate aminotransferase: aspC_3.
L-Cysteate <=> 3-Sulfopyruvate. L-Cysteate + 2-Oxoglutarate <=> 3-Sulfopyruvate + L-Glutamate (R02433, EC 2.6.1.1). Catalysed by aspartate aminotransferase: CO731_02511; aspartate aminotransferase: aspC_3.
L-Cystine => Thiocysteine. L-Cystine + H2O <=> Pyruvate + Ammonia + Thiocysteine (R02408, EC 4.4.1.1, 4.4.1.13). Catalysed by cystathionine gamma-lyase: metC_1, mccB; cysteine-S-conjugate beta-lyase: metC_2, metC_3.
L-Serine => Dehydroalanine. L-Serine <=> Dehydroalanine + H2O (R00590, EC 4.3.1.17). Catalysed by L-serine dehydratase: sdaB (CO731_03324).
O-Phospho-L-serine <=> 3-Phosphonooxypyruvate. O-Phospho-L-serine + 2-Oxoglutarate <=> 3-Phosphonooxypyruvate + L-Glutamate (R04173, EC 2.6.1.52). Catalysed by phosphoserine aminotransferase: serC (CO731_01346).
3-Phosphonooxypyruvate <=> 3-Phospho-D-glycerate. 3-Phospho-D-glycerate + NAD+ <=> 3-Phosphonooxypyruvate + NADH + H+ (R01513, EC 1.1.1.95). Catalysed by D-3-phosphoglycerate dehydrogenase / 2-oxoglutarate reductase: slcC (CO731_00587), serA (CO731_01345).
O-Phospho-L-serine => L-Cysteine. O-Phospho-L-serine + Hydrogen sulfide <=> L-Cysteine + Orthophosphate (R07274, EC 2.5.1.47). Catalysed by cysteine synthase: cysK1, cysK_2.
(2R)-3-Sulfolactate <=> 3-Sulfopyruvate. (2R)-3-Sulfolactate + NAD+ <=> 3-Sulfopyruvate + NADH + H+ (R07136, EC 1.1.1.37). Catalysed by malate dehydrogenase: mdh_2 (CO731_01076).

Modules complete in this genome:
Cysteine biosynthesis, serine => cysteine (M00021)
Cysteine biosynthesis, homocysteine + serine => cysteine (M00338)
Methionine biosynthesis, aspartate => homoserine => methionine (M00017)
